Pyrimidine degradation in Celeribacter indicus P73

Genome GCF_000819565.1 (Alphaproteobacteria); 6 of 7 orthologous groups present.

- SsuD, Pyrimidine monooxygenase RutA (COG2141; EC 1.14.99.46): P73_RS02035 (WP_174446897.1, 332 aa), P73_RS02750 (WP_043868347.1, 342 aa), P73_RS05720 (WP_043868837.1, 450 aa), P73_RS07275 (WP_052453092.1, 376 aa), P73_RS07280 (WP_052453093.1, 375 aa), P73_RS08805 (WP_043869327.1, 339 aa), P73_RS09975 (WP_043871561.1, 355 aa), P73_RS10075 (WP_043869466.1, 445 aa), P73_RS10505 (WP_139267131.1, 371 aa), P73_RS11765 (WP_245629161.1, 484 aa), P73_RS11955 (WP_043869730.1, 348 aa), P73_RS12165 (WP_043869762.1, 443 aa), P73_RS20225 (WP_043870979.1, 449 aa), P73_RS20350 (WP_043870994.1, 444 aa), P73_RS20375 (WP_043870999.1, 381 aa), P73_RS20585 (WP_074743103.1, 451 aa), P73_RS20640 (WP_043871022.1, 446 aa), P73_RS20645 (WP_043872044.1, 327 aa), P73_RS20735 (WP_043871033.1, 445 aa), P73_RS24350 (WP_082033175.1, 370 aa)
  (1) uracil + FMNH2 + NADH + O2 = (Z)-3-ureidoacrylate + FMN + NAD(+) + H2O + H(+). (2) thymine + FMNH2 + NADH + O2 = (Z)-2-methylureidoacrylate + FMN + NAD(+) + H2O + H(+)
- PncA, Ureidoacrylate amidohydrolase (COG1335; EC 3.5.1.110): P73_RS00105 (WP_043867923.1, 199 aa), P73_RS06575 (WP_245629274.1, 108 aa), P73_RS09980 (WP_043869452.1, 216 aa), P73_RS14250 (WP_043870083.1, 204 aa), P73_RS19625 (WP_043870900.1, 206 aa)
  (1) (Z)-3-ureidoacrylate + H2O + H(+) = (Z)-3-aminoacrylate + NH4(+) + CO2. (2) (Z)-2-methylureidoacrylate + H2O + H(+) = (Z)-2-methylaminoacrylate + NH4(+) + CO2
- RidA, Enamine deaminase RidA (COG0251; EC 3.5.99.10): P73_RS01095 (WP_043868092.1, 128 aa), P73_RS02860 (WP_043868367.1, 154 aa), P73_RS14500 (WP_043870117.1, 153 aa), P73_RS15350 (WP_043870250.1, 130 aa), P73_RS17010 (WP_043870492.1, 135 aa), P73_RS24605 (WP_052453459.1, 134 aa)
  (1) 2-iminobutanoate + H2O = 2-oxobutanoate + NH4(+). (2) 2-iminopropanoate + H2O = pyruvate + NH4(+)
- NfnB, Malonic semialdehyde reductase (COG0778; EC 1.1.1.298): P73_RS03785 (WP_043868526.1, 215 aa), P73_RS18160 (WP_043870671.1, 192 aa), P73_RS25640 (WP_043869692.1, 332 aa)
  3-hydroxypropanoate + NADP(+) = 3-oxopropanoate + NADPH + H(+)
- YdfG, 3-hydroxy acid dehydrogenase (COG4221; 1.1.1.298;EC 1.1.1.381): P73_RS02020 (WP_043868232.1, 251 aa), P73_RS05410 (WP_043868788.1, 240 aa), P73_RS05670 (WP_043868829.1, 276 aa), P73_RS17195 (WP_043870515.1, 222 aa), P73_RS22365 (WP_052453633.1, 295 aa)
  3-hydroxypropanoate + NADP(+) = 3-oxopropanoate + NADPH + H(+); L-allo-threonine + NADP(+) = aminoacetone + CO2 + NADPH
- RutF, NADH-flavin reductase (COG1853; EC 1.5.1.42): P73_RS00940 (WP_139267150.1, 163 aa), P73_RS06300 (WP_043868935.1, 194 aa), P73_RS10125 (WP_043869473.1, 162 aa), P73_RS15760 (WP_043870311.1, 180 aa), P73_RS19620 (WP_043870899.1, 202 aa), P73_RS21765 (WP_052453503.1, 182 aa)
  FMNH2 + NAD(+) = FMN + NADH + 2 H(+)
Not found in this genome: UraA (COG2233)
